Spermidine biosynthesis in Haloferax marinisediminis

Class: Amine and polyamine biosynthesis. Proteins placed by automatic annotation (unreviewed entries).

Sub-pathway: spermidine from putrescine
Step 1 of 1: spermidine synthase (EC 2.5.1.16). Genes: speE (GJR98_02215, A0A6G1YZR3)
  S-adenosyl 3-(methylsulfanyl)propylamine + putrescine = S-methyl-5'-thioadenosine + spermidine + H(+) [RHEA:12721]
